MapMan bin: Vesicle trafficking > post-Golgi trafficking > clathrin coated vesicle (CCV) machinery > AP-2 cargo adaptor complex > small subunit sigma (AP2S)
Species: Daucus carota
Database: MapMan bin assignment (PLAZA 5.0)
Identifier: 22.3.1.3.4
Parent bin: Vesicle trafficking > post-Golgi trafficking > clathrin coated vesicle (CCV) machinery > AP-2 cargo adaptor complex

Genes assigned to this bin (1):
- DCAR_009922
